# Chromatin organisation > DNA methylation > RNA-directed DNA methylation (RdDM) pathway > stabilization factor (SGS3)

Organism: Oryza sativa ssp. indica
Source: MapMan bin assignment (PLAZA 5.0)

Genes assigned to this bin (2):
- OsR498G1221087800.01
- OsR498G1221087400.01

Identifier: 12.5.1.3
Parent bin: Chromatin organisation > DNA methylation > RNA-directed DNA methylation (RdDM) pathway
